Lipoprotein biosynthesis (N-acyl transfer) in Janthinobacterium psychrotolerans

Class: Protein modification. Proteins placed by automatic annotation (unreviewed entries).

Member: apolipoprotein N-acyltransferase (EC 2.3.1.269). Genes: lnt (ASR47_1003195, A0A1A7BYI1)
  N-terminal S-1,2-diacyl-sn-glyceryl-L-cysteinyl-[lipoprotein] + a glycerophospholipid = N-acyl-S-1,2-diacyl-sn-glyceryl-L-cysteinyl-[lipoprotein] + a 2-acyl-sn-glycero-3-phospholipid + H(+) [RHEA:48228]
